EMBL GEMs Solimonas flava DSM 18980: Tyrosine metabolism
Organism: Solimonas flava DSM 18980
8 reactions and 7 genes.
The model file names no subsystems; reactions are grouped by the subsystem or pathway that their identifiers have in BiGG, VMH, KEGG or MetaCyc, so a group may be only a fragment of its pathway.

- 3-(4-Hydroxyphenyl)pyruvate + O2 => CO2 + Homogentisate in the cytosol. 4 Hydroxyphenylpyruvateoxygen oxidoreductase (EC 1.13.11.27), encoded by WP_028009057.1.
- O2 + Homogentisate => H+ + 4 Maleylacetoacetate in the cytosol. Homogentisateoxygen 1 2 oxidoreductase  decyclizing (EC 1.13.11.5), encoded by WP_028007605.1.
- 4 Maleylacetoacetate => 4 Fumarylacetoacetate in the cytosol. Maleylacetoacetate isomerase (EC 5.2.1.2), encoded by WP_043113035.1.
- H2O + 4 Fumarylacetoacetate => Acetoacetate + Fumarate + H+ in the cytosol. Fumarylacetoacetase (EC 3.7.1.2), encoded by WP_043112311.1.
- H2O + NAD+ + 2-Hydroxy-5-carboxymethylmuconate-Semialdehyde => 2 H+ + NADH + 5-Carboxymethyl-2-hydroxymuconate in the cytosol. 4 carboxy 2 hydroxymuconate 6 semialdehyde dehydrogenase (EC 1.2.1.60), no gene assigned.
- 5-Carboxymethyl-2-hydroxymuconate => 5-Carboxy-2-oxohept-3-enedioate in the cytosol. 5 carboxymethyl 2 hydroxymuconate delta isomerase (EC 5.3.3.10), no gene assigned.
- 2-Hydroxyhepta-2-4-dienedioate <=> 2-Oxohept-3-ene-1,7-dioate in the cytosol. 2-hydroxyhepta-2,4-diene-1,7-dioate isomerase, encoded by WP_028006889.1 or WP_043112459.1.
- H2O + 2-Oxohept-3-ene-1,7-dioate => 2,4-Dihydroxyhept-2-enedioate in the cytosol. 2-oxo-hept-3-ene-1,7-dioate hydratase (EC 4.2.1.-), encoded by WP_028007378.1.